L-histidine biosynthesis in Lachnoanaerobaculum saburreum

Class: Amino-acid biosynthesis. Proteins placed by automatic annotation (unreviewed entries).

Sub-pathway: L-histidine from 5-phospho-alpha-D-ribose 1-diphosphate
Step 3 of 9: phosphoribosyl-AMP cyclohydrolase (EC 3.5.4.19). Genes: HMPREF1866_02120 (A0A133ZJI3)
  1-(5-phospho-beta-D-ribosyl)-5'-AMP + H2O = 1-(5-phospho-beta-D-ribosyl)-5-[(5-phospho-beta-D-ribosylamino)methylideneamino]imidazole-4-carboxamide [RHEA:20049]
